AMP biosynthesis via de novo pathway in Paenilisteria weihenstephanensis

Class: Purine metabolism. Proteins placed by automatic annotation (unreviewed entries).

Sub-pathway: AMP from IMP
Step 1 of 2: adenylosuccinate synthase (EC 6.3.4.4). Genes: purA (UE46_15455, A0A1S7FY35)
  IMP + L-aspartate + GTP = N(6)-(1,2-dicarboxyethyl)-AMP + GDP + phosphate + 2 H(+) [RHEA:15753]
Step 2 of 2: adenylosuccinate lyase (EC 4.3.2.2). Genes: UE46_11480 (A0A1S7FVZ1)
  (2S)-2-[5-amino-1-(5-phospho-beta-D-ribosyl)imidazole-4-carboxamido]succinate = 5-amino-1-(5-phospho-beta-D-ribosyl)imidazole-4-carboxamide + fumarate [RHEA:23920]
  N(6)-(1,2-dicarboxyethyl)-AMP = fumarate + AMP [RHEA:16853]
